CTP biosynthesis via de novo pathway in Mycobacterium liflandii 128FXT

Class: Pyrimidine metabolism. Proteins placed by automatic annotation (unreviewed entries).

Sub-pathway: UDP from UMP (UMPK route)
Step 1 of 1: UMP kinase (EC 2.7.4.22). Genes: pyrH (MULP_01985, L7V5U2)
  UMP + ATP = UDP + ADP [RHEA:24400]

Sub-pathway: CTP from UDP
Step 2 of 2: CTP synthase (glutamine hydrolyzing) (EC 6.3.4.2). Genes: pyrG (MULP_03109, L7VBM7)
  UTP + L-glutamine + ATP + H2O = CTP + L-glutamate + ADP + phosphate + 2 H(+) [RHEA:26426]
  L-glutamine + H2O = L-glutamate + NH4(+) [RHEA:15889]
  UTP + NH4(+) + ATP = CTP + ADP + phosphate + 2 H(+) [RHEA:16597]
